IMP biosynthesis via salvage pathway in Microterricola viridarii

Class: Purine metabolism. Proteins placed by automatic annotation (unreviewed entries).

Sub-pathway: IMP from hypoxanthine
Step 1 of 1: hypoxanthine phosphoribosyltransferase (EC 2.4.2.8). Genes: AWU67_00380 (A0A0Y0N568), SAMN04489834_0834 (A0A1H1PBX2)
  GMP + diphosphate = guanine + 5-phospho-alpha-D-ribose 1-diphosphate [RHEA:25424]
  IMP + diphosphate = hypoxanthine + 5-phospho-alpha-D-ribose 1-diphosphate [RHEA:17973]
